Bartonella clarridgeiae 73
==========================

Carbohydrate-active enzymes of this genome, by CAZy family (locus or protein name [GenBank protein]).
Taxonomy ID: 696125
Lineage: cellular organisms; Bacteria; Pseudomonadati; Pseudomonadota; Alphaproteobacteria; Hyphomicrobiales; Bartonellaceae; Bartonella; Bartonella clarridgeiae
Glycoside Hydrolases (GH) in 10 proteins; GlycosylTransferases (GT) in 10 proteins; Carbohydrate Esterases (CE) in 1 proteins; Carbohydrate-Binding Modules (CBM) in 1 proteins

GH3 (1): BARCL_1040 [CBI76721.1]
GH23 (2): BARCL_0511 (SlT) [CBI76192.1]; BARCL_1008 [CBI76689.1]
GH24 (1): BARCL_1169 [CBI76841.1]
GH103 (1): BARCL_1096 (MltB) [CBI76777.1]
GHnc (3): BARCL_0087 [CBI75768.1]; BARCL_0482 [CBI76163.1]; BARCL_0757 [CBI76438.1]
GT4 (1): BARCL_0339 (LpcC) [CBI76020.1]
GT19 (1): BARCL_0870 (LpxB) [CBI76551.1]
GT28 (1): BARCL_0998 (MurG) [CBI76679.1]
GT30 (1): BARCL_0209 (KdtA) [CBI75890.1]
GT32 (1): BARCL_0605 [CBI76286.1]
GT51 (3): BARCL_0742 (MrcA) [CBI76423.1]; BARCL_1258 (MtgA) [CBI76930.1]; BARCL_0382 (PbP) [CBI76063.1]
GT84+GH189+GH94 (1): BARCL_0100 (ChvB) [CBI75781.1]
GT119 (1): BARCL_0999 (FtsW) [CBI76680.1]
CE11 (1): BARCL_0991 (LpxC) [CBI76672.1]
CBM50 (1): BARCL_1029 [CBI76710.1]